ZBTB5: predicted functional interactions
Reactome functional interaction network. Organism: Homo sapiens.

ZBTB5 has a predicted functional interaction (classifier score) with CHD3 (0.91), CHD4 (0.91), HIC2 (0.93), NCOR2 (0.94), SAP30L (0.90), ZBTB10 (0.92), ZBTB26 (0.90), ZBTB34 (0.93), ZBTB4 (0.89), ZBTB42 (0.93), ZBTB45 (0.93), ZBTB48 (0.89), ZBTB7A (0.96), ZBTB7B (0.96), ZBTB8A (0.93), ZNF169 (0.93), ZNF256 (0.90), ZNF652 (0.90), ZNF784 (0.94).